Ubiquinone biosynthesis in Rhodophyticola CCM32

Genome GCF_004751985.1 (Alphaproteobacteria); 3 of 9 orthologous groups present.

- UbiA, 4-hydroxybenzoate polyprenyltransferase (COG0382; EC 2.5.1.39): E2K80_RS14005 (WP_238475544.1, 321 aa)
- UbiH, 2-polyprenyl-6-methoxyphenol hydroxylase (COG0654; EC 1.14.13.240): E2K80_RS00510 (WP_135371757.1, 765 aa), E2K80_RS00625 (WP_135371797.1, 389 aa), E2K80_RS00780 (WP_135371855.1, 541 aa), E2K80_RS02465 (WP_135372433.1, 390 aa), E2K80_RS06690 (WP_135373906.1, 412 aa)
- UbiG, 2-polyprenyl-6-hydroxyphenol methylase (COG2227; EC 2.1.1.222): E2K80_RS02205 (WP_135372343.1, 258 aa), E2K80_RS08450 (WP_135374502.1, 398 aa), E2K80_RS13715 (WP_135375512.1, 195 aa), E2K80_RS15360 (WP_135375783.1, 248 aa)
Not found in this genome: UbiC (COG3161), UbiD (COG0043), UbiX (COG0163), AarF (COG0661), COQ7 (COG2941), COQ4 (COG5031)
